Glycine cleavage in Parasphingorhabdus litoris DSM 22379

Genome GCF_020906275.1 (Alphaproteobacteria); 5 of 5 orthologous groups present.

- GcvP1, Glycine cleavage system protein P (pyridoxal-binding), N-terminal domain (COG0403; EC 1.4.4.2): BS29_RS05695 (WP_229956249.1, 452 aa)
- GcvP2, Glycine cleavage system protein P (pyridoxal-binding), C-terminal domain (COG1003; EC 1.4.4.2): BS29_RS05700 (WP_229956250.1, 527 aa)
- GcvT, Glycine cleavage system protein T (aminomethyltransferase) (COG0404; EC 2.1.2.10): BS29_RS05680 (WP_229956246.1, 381 aa)
- GcvH, Glycine cleavage system protein H (lipoate-binding) (COG0509): BS29_RS05685 (WP_229956247.1, 123 aa)
- Lpd, Dihydrolipoyl dehydrogenase (COG1249; EC 1.8.1.4): BS29_RS01075 (WP_229955168.1, 469 aa), BS29_RS02675 (WP_229955687.1, 717 aa), BS29_RS09140 (WP_229953358.1, 448 aa), BS29_RS09220 (WP_229953374.1, 466 aa), BS29_RS12820 (WP_229954029.1, 473 aa)
